Betaine biosynthesis via choline pathway in Aspergillus flavus NRRL3357

Class: Amine and polyamine biosynthesis. Proteins placed by automatic annotation (unreviewed entries).

Sub-pathway: betaine aldehyde from choline (monooxygenase route)
Step 1 of 1: choline monooxygenase (EC 1.14.15.7). Genes: F9C07_2278822 (B8MX11), F9C07_2276657 (B8NN06), F9C07_7600 (A0A7G5K3B1), F9C07_2092101 (A0A7G5K868), F9C07_579 (A0A7U2MPQ6), F9C07_1842673 (A0A7U2MWX7), F9C07_2234151 (A0A7U2QT96)
  choline + 2 reduced [2Fe-2S]-[ferredoxin] + O2 + 2 H(+) = betaine aldehyde hydrate + 2 oxidized [2Fe-2S]-[ferredoxin] + H2O [RHEA:17769]
